Organism: Glaesserella parasuis SH0165, genome GCF_000021885.1 (Gammaproteobacteria); 4 of 4 orthologous groups of one pathway present.

- SerA, Phosphoglycerate dehydrogenase (COG0111; EC 1.1.1.95): HAPS_RS05065 (WP_015939590.1, 410 aa)
  (2R)-3-phosphoglycerate + NAD(+) = 3-phosphooxypyruvate + NADH + H(+)
- SerC, Phosphoserine aminotransferase (COG1932; EC 2.6.1.52): HAPS_RS01715 (WP_012621683.1, 360 aa)
  (1) O-phospho-L-serine + 2-oxoglutarate = 3-phosphooxypyruvate + L-glutamate. (2) 4-(phosphooxy)-L-threonine + 2-oxoglutarate = (R)-3-hydroxy-2-oxo-4-phosphooxybutanoate + L-glutamate
- SerB, Phosphoserine phosphatase (COG0560; EC 3.1.3.3): HAPS_RS05305 (WP_041603144.1, 287 aa)
  (1) O-phospho-L-serine + H2O = L-serine + phosphate. (2) O-phospho-D-serine + H2O = D-serine + phosphate
- GlyA, Glycine/serine hydroxymethyltransferase (COG0112; EC 2.1.2.1): HAPS_RS01880 (WP_012621704.1, 420 aa)
  (6R)-5,10-methylene-5,6,7,8-tetrahydrofolate + glycine + H2O = (6S)-5,6,7,8-tetrahydrofolate + L-serine

Pathway or system: Serine biosynthesis.
